Protein modification > acetylation > N-terminal acetylase (NAA70)
Prasinoderma coloniale, MapMan bin assignment (PLAZA 5.0)

Identifier: 18.2.6
Parent bin: Protein modification > acetylation

Genes assigned to this bin (1):
- PRCOL_00005349
